Protein biosynthesis > ribosome biogenesis > large ribosomal subunit (LSU) > LSU processome > 60S ribosomal subunit cytoplasmic maturation > elongation-factor-like regulatory GTPase (Efl1)
Saccharum spontaneum, MapMan bin assignment (PLAZA 5.0)

Identifier: 17.1.2.2.3.4
Parent bin: Protein biosynthesis > ribosome biogenesis > large ribosomal subunit (LSU) > LSU processome > 60S ribosomal subunit cytoplasmic maturation

Genes assigned to this bin (3):
- Sspon.01G0024350-1A
- Sspon.01G0024350-2B
- Sspon.01G0024350-3D
